CDP-diacylglycerol biosynthesis in Moritella marina ATCC 15381

Class: Phospholipid metabolism. Proteins placed by automatic annotation (unreviewed entries).

Sub-pathway: CDP-diacylglycerol from sn-glycerol 3-phosphate
Step 1 of 3: glycerol-3-phosphate 1-O-acyltransferase (EC 2.3.1.15). Genes: plsB (FR932_16900, A0A5J6WMQ0)
  sn-glycerol 3-phosphate + an acyl-CoA = a 1-acyl-sn-glycero-3-phosphate + CoA [RHEA:15325]
Step 2 of 3: 1-acylglycerol-3-phosphate O-acyltransferase (EC 2.3.1.51). Genes: FR932_19415 (A0A5J6WSM0)
  a 1-acyl-sn-glycero-3-phosphate + an acyl-CoA = a 1,2-diacyl-sn-glycero-3-phosphate + CoA [RHEA:19709]
Step 3 of 3: phosphatidate cytidylyltransferase (EC 2.7.7.41). Genes: FR932_20800 (A0A5J6WPH8)
  a 1,2-diacyl-sn-glycero-3-phosphate + CTP + H(+) = a CDP-1,2-diacyl-sn-glycerol + diphosphate [RHEA:16229]
